MapMan bin: Carbohydrate metabolism > fermentation > acetic acid biosynthesis > aldehyde dehydrogenase (ALDH2B)
Species: Brachypodium distachyon
Database: MapMan bin assignment (PLAZA 5.0)
Identifier: 3.11.1.3
Parent bin: Carbohydrate metabolism > fermentation > acetic acid biosynthesis

Genes assigned to this bin (1):
- LOC100833155 (aldehyde dehydrogenase family 2 member B7, mitochondrial)
